Path2Models BMID000000142062: Ethylbenzene degradation
Organism: Xanthomonas axonopodis Xac29-1
1 reaction and 1 gene.
The model assigns no subsystems; reactions are grouped by the KEGG pathway of their KEGG reaction, so a group may be only a fragment of its pathway. Arrows are two-way because the pipeline did not curate directions.

1. R05440 (MNXR16109_i), EC 1.14.12.-
   H(+) + NADH(2-) + ethylbenzene + dioxygen <=> cis-1,2-dihydro-3-ethylcatechol + NAD(+)  (intracellular)
   Genes: XAC29_14950
   KEGG R05440